One subsystem of EMBL GEMs Geothrix fermentans DSM 14018, a genome-scale metabolic model of Geothrix fermentans DSM 14018: 48 reactions and 48 genes.
The model file names no subsystems; reactions are grouped by the subsystem or pathway that their identifiers have in BiGG, VMH, KEGG or MetaCyc, so a group may be only a fragment of its pathway.

1. Arabinose-5-phosphate isomerase, EC 5.3.1.13
   D-Ribulose 5-phosphate <=> D-Arabinose 5-phosphate  (cytosol)
   Genes: WP_026853764.1

2. N-acetylmuramate 6-phosphate hydrolase, EC 4.2.1.126
   N-acetylmuramate 6-phosphate + H2O => N-Acetyl-D-glucosamine 6-phosphate + D-Lactate  (cytosol)

3. N-acetylmannosamine 6-phosphate epimerase, EC 5.1.3.9
   N-Acetyl-D-mannosamine 6-phosphate <=> N-Acetyl-D-glucosamine 6-phosphate  (cytosol)

4. Aldehyde dehydrogenase (butanal, NAD)
   Butanal + H2O + NAD+ => Butyrate (n-C4:0) + 2 H+ + NADH  (cytosol)
   Genes: WP_052571858.1

5. Butyraldehyde:ferredoxin oxidoreductase
   Butanal + H2O + Ferredoxin (oxidized form 4:2) <=> Butyrate (n-C4:0) + 3 H+ + Ferredoxin (reduced form 4:2)  (cytosol)
   Genes: WP_026852621.1

6. 4-methyl-2-oxopentaoate dehydrogenase (ferredoxin)
   4-Methyl-2-oxopentanoate + CoA + Ferredoxin (oxidized form 4:2) <=> CO2 + H+ + Isovaleryl-CoA + Ferredoxin (reduced form 4:2)  (cytosol)

7. 3-oxoacid CoA-transferase (Succinyl-CoA: 3-methylbutanoate)
   Succinyl-CoA + 3-Methylbutanoic acid <=> Succinate + Isovaleryl-CoA  (cytosol)
   Genes: WP_026852473.1

8. Methylisocitrate lyase, EC 4.1.3.30
   Methylisocitrate <=> Pyruvate + Succinate  (cytosol)
   Genes: WP_026852267.1

9. Propanoyl-CoA: succinate CoA-transferase, EC 2.8.3.1
   Propanoyl-CoA + Succinate => Propionate (n-C3:0) + Succinyl-CoA  (cytosol)
   Genes: WP_043482832.1

10. Acetate-CoA ligase (ADP-forming), EC 6.2.1.13
   ATP + CoA + Propionate (n-C3:0) => ADP + Phosphate + Propanoyl-CoA  (cytosol)
   Genes: WP_026852725.1

11. 2-methylcitrate synthase, EC 2.3.3.5
   H2O + Oxaloacetate + Propanoyl-CoA => 2-Methylcitrate + CoA + H+  (cytosol)
   Genes: WP_026853319.1

12. 2-methylcitrate dehydratase, EC 4.2.1.79
   2-Methylcitrate => Cis-2-Methylaconitate + H2O  (cytosol)

13. 2-methylisocitrate dehydratase, EC 4.2.1.99
   Cis-2-Methylaconitate + H2O <=> Methylisocitrate  (cytosol)
   Genes: WP_026853138.1

14. Phosphate acetyltransferase, EC 2.3.1.8
   Phosphate + Propanoyl-CoA => CoA + Propanoyl phosphate  (cytosol)
   Genes: WP_026853671.1

15. Propionate kinase, EC 2.7.2.15
   ADP + Propanoyl phosphate <=> ATP + Propionate (n-C3:0)  (cytosol)
   Genes: WP_026853872.1

16. Methylmalonyl-CoA mutase, EC 5.4.99.2
   Succinyl-CoA => (R)-Methylmalonyl-CoA  (cytosol)
   Genes: WP_026853551.1 and WP_026853616.1

17. Methylmalonyl-CoA epimerase, EC 5.1.99.1
   (R)-Methylmalonyl-CoA <=> (S)-Methylmalonyl-CoA  (cytosol)
   Genes: WP_026852142.1

18. Methylmalonyl-CoA decarboxylase, EC 4.1.1.9
   H+ + (S)-Methylmalonyl-CoA => CO2 + Propanoyl-CoA  (cytosol)

19. N-acetyl-D-mannosamine kinase, EC 2.7.1.60
   N-Acetyl-D-mannosamine + ATP => N-Acetyl-D-mannosamine 6-phosphate + ADP + H+  (cytosol)

20. L-fucose isomerase, EC 5.3.1.3
   D Arabinose <=> D-Ribulose  (cytosol)
   Genes: WP_084511770.1

21. Arginine deiminase, EC 3.5.3.6
   L-Arginine + H2O => L-Citrulline + Ammonium  (cytosol)
   Genes: WP_026852220.1

22. 3,5-cyclic-nucleotide phosphodiesterase
   H2O + Cyclic diguanosine monophosphate => H+ + 5-Phosphoguanylyl(3->5)guanosine  (cytosol)
   Genes: WP_026852940.1 or WP_043483130.1 or WP_043483345.1 or WP_043483474.1 or WP_052571402.1 or WP_052571626.1 or WP_052571811.1 or WP_084512738.1

23. 2,4-dihydroxyhept-2-ene-1,7-dioic acid aldolase, EC 4.1.2.52
   2,4-Dihydroxyhept-2-enedioate => Pyruvate + Succinic semialdehyde  (cytosol)
   Genes: WP_026854140.1

24. Formyl-CoA Transferase, EC 2.8.3.16
   Formyl-CoA + Oxalate <=> Formate + Oxalyl-CoA  (cytosol)
   Genes: WP_026854026.1 or WP_052571561.1

25. Glycerol-3-phosphate dehydrogenase (NADP), EC 1.1.1.94
   Glycerol 3-phosphate + NADP+ <=> Dihydroxyacetone phosphate + H+ + NADPH  (cytosol)
   Genes: WP_026853830.1

26. Tagatose-bisphosphate aldolase, EC 4.1.2.40
   D-Tagatose 1,6-biphosphate <=> Dihydroxyacetone phosphate + Glyceraldehyde 3-phosphate  (cytosol)

27. Glucarate dehydratase, EC 4.2.1.40
   D-Glucarate => 5-Dehydro-4-deoxy-D-glucarate + H2O  (cytosol)

28. 5-dehydro-4-deoxyglucarate aldolase, EC 4.1.2.20
   5-Dehydro-4-deoxy-D-glucarate => 2-Hydroxy-3-oxopropanoate + Pyruvate  (cytosol)
   Genes: WP_026854140.1

29. Hydroxypyruvate isomerase, EC 5.3.1.22
   Hydroxypyruvate <=> 2-Hydroxy-3-oxopropanoate  (cytosol)

30. Galactitol-1-phosphate dehydrogenase, EC 1.1.1.251, 1.1.1.
   Galactitol 1-phosphate + NAD+ <=> H+ + NADH + D-Tagatose 6-phosphate  (cytosol)

31. Phosphofructokinase, EC 2.7.1.56
   ATP + D-Tagatose 6-phosphate => ADP + H+ + D-Tagatose 1,6-biphosphate  (cytosol)
   Genes: WP_052571715.1

32. Hexokinase (D-mannose:ATP), EC 2.7.1.7
   ATP + D-Mannose => ADP + H+ + D-Mannose 6-phosphate  (cytosol)

33. Mannose-6-phosphate isomerase, EC 5.3.1.8
   D-Mannose 6-phosphate <=> D-Fructose 6-phosphate  (cytosol)
   Genes: WP_026853331.1

34. Phosphomannomutase, EC 5.4.2.8
   D-Mannose 1-phosphate <=> D-Mannose 6-phosphate  (cytosol)
   Genes: WP_026853619.1 or WP_026853664.1

35. Hydroxypyruvate reductase (NADH), EC 1.1.1.81
   H+ + Hydroxypyruvate + NADH => (R)-Glycerate + NAD+  (cytosol)
   Genes: WP_026852208.1 or WP_043484432.1

36. Hydroxypyruvate reductase (NADPH), EC 1.1.1.81
   H+ + Hydroxypyruvate + NADPH => (R)-Glycerate + NADP+  (cytosol)
   Genes: WP_043484432.1

37. Lactaldehyde dehydrogenase, EC 1.2.1.22
   H2O + L-Lactaldehyde + NAD+ => 2 H+ + L-Lactate + NADH  (cytosol)
   Genes: WP_052571858.1

38. Malate decarboxylating oxidoreductase (decarboxylating), EC 1.1.1.83
   D-Malate + NAD+ => CO2 + NADH + Pyruvate  (cytosol)
   Genes: WP_026853278.1

39. Phosphoglycolate phosphatase, EC 3.1.3.18
   2-Phosphoglycolate + H2O => Glycolate + Phosphate  (cytosol)
   Genes: WP_026853567.1 or WP_052572014.1 or WP_084511997.1

40. Glycolate oxidase
   Glycolate + Menaquinone 8 => Glyoxylate + Menaquinol 8  (cytosol)
   Genes: WP_052571974.1 and WP_084512697.1

41. Phosphoglucomutase, EC 5.4.2.5
   D-Glucose 1-phosphate <=> D-Glucose 6-phosphate  (cytosol)
   Genes: WP_026853241.1

42. Propanal:ferredoxin oxidoreductase
   H2O + Propanal + Ferredoxin (oxidized form 4:2) => 3 H+ + Propionate (n-C3:0) + Ferredoxin (reduced form 4:2)  (cytosol)
   Genes: WP_026852621.1

43. Phosphopentomutase 2 (deoxyribose), EC 5.4.2.7
   2-Deoxy-D-ribose 1-phosphate <=> 2-Deoxy-D-ribose 5-phosphate  (cytosol)

44. Deoxyribose-phosphate aldolase, EC 4.1.2.4
   2-Deoxy-D-ribose 5-phosphate => Acetaldehyde + Glyceraldehyde 3-phosphate  (cytosol)
   Genes: WP_084511900.1

45. Acetaldehyde:ferredoxin oxidoreductase
   Acetaldehyde + H2O + Ferredoxin (oxidized form 4:2) => Acetate + 3 H+ + Ferredoxin (reduced form 4:2)  (cytosol)
   Genes: WP_026852621.1

46. Aldehyde dehydrogenase (acetaldehyde, NAD), EC 1.2.1.5
   Acetaldehyde + H2O + NAD+ => Acetate + 2 H+ + NADH  (cytosol)
   Genes: WP_026852850.1 or WP_052571858.1

47. L(+)-tartrate dehydratase, EC 4.2.1.32
   L-tartrate => H2O + Oxaloacetate  (cytosol)
   Genes: WP_026852856.1 and WP_084512040.1

48. UDPglucose 4-epimerase, EC 5.1.3.2
   UDPglucose <=> UDPgalactose  (cytosol)
   Genes: WP_026853120.1 or WP_026853908.1 or WP_043482825.1

Genes: WP_026853764.1, WP_026852621.1, WP_026852725.1, WP_026852850.1, WP_052571858.1, WP_084511770.1, WP_026852220.1, WP_026852940.1, WP_043483130.1, WP_043483345.1, WP_043483474.1, WP_052571402.1, WP_052571626.1, WP_052571811.1, WP_084512738.1, WP_026854140.1, WP_084511900.1, WP_026854026.1, WP_052571561.1, WP_026853830.1, WP_052571974.1, WP_084512697.1, WP_026852208.1, WP_043484432.1, WP_026853278.1, WP_026853331.1, WP_026852267.1, WP_026853319.1, WP_026853138.1, WP_026852142.1, WP_026853551.1, WP_026853616.1, WP_026852473.1, WP_052571715.1, WP_026853567.1, WP_052572014.1, WP_084511997.1, WP_026853241.1, WP_026853619.1, WP_026853664.1, WP_026853872.1, WP_043482832.1, WP_026853671.1, WP_026852856.1, WP_084512040.1, WP_026853120.1, WP_026853908.1, WP_043482825.1

Subsystem: Alternate Carbon Metabolism